Chorismate biosynthesis in Fusobacterium equinum

Class: Metabolic intermediate biosynthesis. Proteins placed by automatic annotation (unreviewed entries).

Sub-pathway: chorismate from D-erythrose 4-phosphate and phosphoenolpyruvate
Step 3 of 7: 3-dehydroquinate dehydratase (EC 4.2.1.10). Genes: aroQ (HMPREF3206_01028, A0A133NDK1)
  3-dehydroquinate = 3-dehydroshikimate + H2O [RHEA:21096]
Step 4 of 7: shikimate dehydrogenase (NADP(+)) (EC 1.1.1.25). Genes: aroE (HMPREF3206_01029, A0A133NDK4)
  shikimate + NADP(+) = 3-dehydroshikimate + NADPH + H(+) [RHEA:17737]
Step 5 of 7: shikimate kinase (EC 2.7.1.71). Genes: aroK (HMPREF3206_01161, A0A133NC64)
  shikimate + ATP = 3-phosphoshikimate + ADP + H(+) [RHEA:13121]
Step 6 of 7: 3-phosphoshikimate 1-carboxyvinyltransferase (EC 2.5.1.19). Genes: aroA (HMPREF3206_01032, A0A133NDK7)
  3-phosphoshikimate + phosphoenolpyruvate = 5-O-(1-carboxyvinyl)-3-phosphoshikimate + phosphate [RHEA:21256]
Step 7 of 7: chorismate synthase (EC 4.2.3.5). Genes: aroC (HMPREF3206_01031, A0A133NDH9)
  5-O-(1-carboxyvinyl)-3-phosphoshikimate = chorismate + phosphate [RHEA:21020]
